MapMan bin: Lipid metabolism > glycerolipid biosynthesis > phosphatidylethanolamine > mitochondrial phosphatidylserine decarboxylation pathway > membrane juxtaposition-dependent route > MICOS complex > component Mic10
Species: Digitaria exilis
Database: MapMan bin assignment (PLAZA 5.0)
Identifier: 5.2.4.3.2.1.2
Parent bin: Lipid metabolism > glycerolipid biosynthesis > phosphatidylethanolamine > mitochondrial phosphatidylserine decarboxylation pathway > membrane juxtaposition-dependent route > MICOS complex

Genes assigned to this bin (2):
- Dexi9A01G0001630
- Dexi9B01G0001550
